Organism: Halopseudomonas litoralis. Proteins placed by automatic annotation (unreviewed entries).

Sub-pathway: L-homoserine from L-aspartate
Step 1 of 3: aspartate kinase (EC 2.7.2.4). Genes: SAMN05216198_2194 (A0A1H1T3E8)
  L-aspartate + ATP = 4-phospho-L-aspartate + ADP [RHEA:23776]
Step 2 of 3: aspartate-semialdehyde dehydrogenase (EC 1.2.1.11). Genes: asd (SAMN05216198_1889, A0A1H1S045)
  L-aspartate 4-semialdehyde + phosphate + NADP(+) = 4-phospho-L-aspartate + NADPH + H(+) [RHEA:24284]
Step 3 of 3: homoserine dehydrogenase (EC 1.1.1.3). Genes: SAMN05216198_0398 (A0A1H1LUC5)
  L-homoserine + NAD(+) = L-aspartate 4-semialdehyde + NADH + H(+) [RHEA:15757]

Sub-pathway: O-succinyl-L-homoserine from L-homoserine
Step 1 of 1: homoserine O-succinyltransferase (EC 2.3.1.46). Genes: metXS (SAMN05216198_3634, A0A1H1XIP0)
  L-homoserine + succinyl-CoA = O-succinyl-L-homoserine + CoA [RHEA:22008]

Sub-pathway: L-homocysteine from O-succinyl-L-homoserine
Step 1 of 1. Genes: metZ (SAMN05216198_1877, A0A1H1S0A7)
  O-succinyl-L-homoserine + hydrogen sulfide = L-homocysteine + succinate [RHEA:27826]

Sub-pathway: L-methionine from L-homocysteine (MetE route)
Step 1 of 1: 5-methyltetrahydropteroyltriglutamate--homocysteine S-methyltransferase (EC 2.1.1.14). Genes: metE (SAMN05216198_0577, A0A1H1MCL2)
  5-methyltetrahydropteroyltri-L-glutamate + L-homocysteine = tetrahydropteroyltri-L-glutamate + L-methionine [RHEA:21196]

Sub-pathway: L-methionine from L-homocysteine (MetH route)
Step 1 of 1: methionine synthase (EC 2.1.1.13). Genes: SAMN05216198_1251 (A0A1H1PQ70)
  (6S)-5-methyl-5,6,7,8-tetrahydrofolate + L-homocysteine = (6S)-5,6,7,8-tetrahydrofolate + L-methionine [RHEA:11172]

Pathway: L-methionine biosynthesis via de novo pathway (amino-acid biosynthesis) in Halopseudomonas litoralis.
